Organism: Roseateles aquatilis. Proteins placed by automatic annotation (unreviewed entries).

Sub-pathway: phenylpyruvate from prephenate
Step 1 of 1: prephenate dehydratase (EC 4.2.1.51); chorismate mutase (EC 5.4.99.5). Genes: pheA (CDN99_11765, A0A246JDW4)
  prephenate + H(+) = 3-phenylpyruvate + CO2 + H2O [RHEA:21648]
  chorismate = prephenate [RHEA:13897]

Pathway: L-phenylalanine biosynthesis (amino-acid biosynthesis) in Roseateles aquatilis.
